MapMan bin: DNA damage response > homologous recombination repair (HR) > single-strand annealing (SSA) pathway
Species: Beta vulgaris subsp. vulgaris
Database: MapMan bin assignment (MapMan store resource 534)
Identifier: 14.3.6
Parent bin: DNA damage response > homologous recombination repair (HR)
Child terms with annotated genes: DNA damage response > homologous recombination repair (HR) > single-strand annealing (SSA) pathway > protein factor (RAD51D) (1); DNA damage response > homologous recombination repair (HR) > single-strand annealing (SSA) pathway > protein factor (XRCC2) (1)

DNA damage response > homologous recombination repair (HR) > single-strand annealing (SSA) pathway > protein factor (RAD51D) (1):
- bv7_174630_argm

DNA damage response > homologous recombination repair (HR) > single-strand annealing (SSA) pathway > protein factor (XRCC2) (1):
bv_008280_myfx
